Organism: Allium sativum
Source: MapMan bin assignment (PLAZA 5.0)

Genes assigned to this bin (11):
Asa0G01851, Asa1G03735, Asa2G03262, Asa2G03290, Asa2G05572, Asa2G05749, Asa3G01673, Asa4G01448, Asa4G04193, Asa4G05209, Asa7G02784

MapMan bin: Protein translocation > nucleus > nucleocytoplasmic transport > cargo receptor activities > import karyopherin (IMPA)
Identifier: 23.5.1.2.1
Parent bin: Protein translocation > nucleus > nucleocytoplasmic transport > cargo receptor activities
